A KEGG organism pathway
Organism: Flammeovirga kamogawensis (Prokaryotes > Bacteria > Bacteroidota > Flammeovirga)
Projected from a reference pathway through KEGG orthologs, so not all of it need apply to this organism.

Reactions
* L-Methionine => S-Adenosyl-L-methionine. Orthophosphate + Diphosphate + S-Adenosyl-L-methionine <=> ATP + L-Methionine + H2O (R00177, EC 2.5.1.6). Catalysed by S-adenosylmethionine synthetase: metK (KM029_08170).
* cis-beta-D-Glucosyl-2-hydroxycinnamate => cis-2-Hydroxycinnamate. cis-beta-D-Glucosyl-2-hydroxycinnamate + H2O <=> cis-2-Hydroxycinnamate + D-Glucose (R04998, EC 3.2.1.21). Catalysed by beta-glucosidase: KM029_06830, KM029_18555, bglX (KM029_21150), bglX (KM029_22425), bglX (KM029_23005), KM029_23070, KM029_24025.

Name of this pathway: Biosynthesis of various plant secondary metabolites - Flammeovirga kamogawensis
KEGG pathway fka00999
Class: Metabolism > Biosynthesis of other secondary metabolites
